Organism: Cenchrus purpureus
Source: MapMan bin assignment (PLAZA 5.0)

Genes assigned to this bin (3):
- GWHGAORA027779
- GWHGAORA006324
- GWHGAORA049575

MapMan bin: Cytoskeleton organisation > plastid movement > WEB1-PMI2 actin filament reorganisation complex > component WEB1
Identifier: 20.5.7.1
Parent bin: Cytoskeleton organisation > plastid movement > WEB1-PMI2 actin filament reorganisation complex
